Protein lipoylation via endogenous pathway in Maricaulis salignorans

Class: Protein modification. Proteins placed by automatic annotation (unreviewed entries).

Sub-pathway: protein N(6)-(lipoyl)lysine from octanoyl-[acyl-carrier-protein]
Step 1 of 2: lipoyl(octanoyl) transferase (EC 2.3.1.181). Genes: lipB (SAMN04488568_1219, A0A1G9VUJ7)
  octanoyl-[ACP] + L-lysyl-[protein] = N(6)-octanoyl-L-lysyl-[protein] + holo-[ACP] + H(+) [RHEA:17665]
Step 2 of 2: lipoyl synthase (EC 2.8.1.8). Genes: lipA (SAMN04488568_10341, A0A1G9NYF2)
  [[Fe-S] cluster scaffold protein carrying a second [4Fe-4S](2+) cluster] + N(6)-octanoyl-L-lysyl-[protein] + 2 oxidized [2Fe-2S]-[ferredoxin] + 2 S-adenosyl-L-methionine + 4 H(+) = [[Fe-S] cluster scaffold protein] + N(6)-[(R)-dihydrolipoyl]-L-lysyl-[protein] + 4 Fe(3+) + 2 hydrogen sulfide + 2 5'-deoxyadenosine + 2 L-methionine + 2 reduced [2Fe-2S]-[ferredoxin] [RHEA:16585]
